Organism: Thermomonospora curvata DSM 43183. Proteins placed by automatic annotation (unreviewed entries).

Other members. Genes: efp (Tcur_2943, D1A7W3)

Pathway: polypeptide chain elongation (protein biosynthesis) in Thermomonospora curvata DSM 43183.
